A KEGG organism pathway
Organism: Lacipirellula limnantheis (Prokaryotes > Bacteria > Planctomycetota > Lacipirellula)
Genes are placed on KEGG's reference pathway by orthology. The organism may not use every step.

Reaction sequence 1 (genes listed for only part of it)
1. Tetrahydrofolate <=> 5,10-Methylenetetrahydrofolate. 5,10-Methylenetetrahydrofolate + Glycine + H2O <=> Tetrahydrofolate + L-Serine (R00945, EC 2.1.2.1). Catalysed by glycine hydroxymethyltransferase: glyA (I41_51190).
2. 5,10-Methylenetetrahydrofolate <=> 5,10-Methenyltetrahydrofolate. 5,10-Methylenetetrahydrofolate + NADP+ <=> 5,10-Methenyltetrahydrofolate + NADPH (R01220, EC 1.5.1.5). Catalysed by methylenetetrahydrofolate/methylenetetrahydromethanopterin dehydrogenase (NADP+): mtdA (I41_06160); methylenetetrahydrofolate dehydrogenase (NADP+) / methenyltetrahydrofolate cyclohydrolase: folD (I41_00850).
3. 5,10-Methenyltetrahydrofolate <=> 10-Formyltetrahydrofolate. 5,10-Methenyltetrahydrofolate + H2O <=> 10-Formyltetrahydrofolate + H+ (R01655, EC 3.5.4.9). Catalysed by methylenetetrahydrofolate dehydrogenase (NADP+) / methenyltetrahydrofolate cyclohydrolase: folD.
4. 10-Formyltetrahydrofolate <=> Tetrahydrofolate. Reaction R00943. No gene is listed for this step.

Reaction sequence 2 (genes listed for only part of it)
1. L-Methionine => S-Adenosyl-L-methionine. Orthophosphate + Diphosphate + S-Adenosyl-L-methionine <=> ATP + L-Methionine + H2O (R00177, EC 2.5.1.6). Catalysed by S-adenosylmethionine synthetase: metK (I41_45670).
2. S-Adenosyl-L-methionine => S-Adenosyl-L-homocysteine. S-Adenosyl-L-methionine + DNA cytosine <=> S-Adenosyl-L-homocysteine + 5-Methylcytosine in DNA (R04858, EC 2.1.1.37). Catalysed by DNA (cytosine-5)-methyltransferase 1: hpaIIM (I41_07430).
3. S-Adenosyl-L-homocysteine => L-Homocysteine. S-Adenosyl-L-homocysteine + H2O <=> Adenosine + L-Homocysteine (R00192, EC 3.13.2.1). Catalysed by adenosylhomocysteinase: I41_13720.
4. L-Serine + L-Homocysteine => L-Cystathionine. Reaction R01290. No gene is listed for this step.

Further reactions
  L-Cystathionine => L-Cysteine. L-Cystathionine + H2O <=> L-Cysteine + Ammonia + 2-Oxobutanoate (R01001, EC 4.4.1.1). Catalysed by cystathionine gamma-lyase: metC (I41_20480).
  5-Methyltetrahydrofolate <=> Tetrahydrofolate. 5-Methyltetrahydrofolate + L-Homocysteine <=> Tetrahydrofolate + L-Methionine (R00946, EC 2.1.1.13). Catalysed by 5-methyltetrahydrofolate--homocysteine methyltransferase: metH (I41_43700).
  Tetrahydrofolate <=> 5,10-Methylenetetrahydrofolate. [Protein]-S8-aminomethyldihydrolipoyllysine + Tetrahydrofolate <=> Dihydrolipoylprotein + 5,10-Methylenetetrahydrofolate + Ammonia (R04125, EC 2.1.2.10). Catalysed by glycine cleavage system T protein (aminomethyltransferase): gcvT_2 (I41_46140).
  5,10-Methylenetetrahydrofolate <=> Dihydrofolate. dUMP + 5,10-Methylenetetrahydrofolate <=> Dihydrofolate + dTMP (R02101, EC 2.1.1.45). Catalysed by thymidylate synthase: thyA (I41_51880).
  Dihydrofolate <=> Tetrahydrofolate. Tetrahydrofolate + NAD+ <=> Dihydrofolate + NADH + H+ (R00936, EC 1.5.1.3). Catalysed by dihydrofolate reductase: dfrA (I41_51870).
  Dihydrofolate <=> Tetrahydrofolate. Tetrahydrofolate + NADP+ <=> Dihydrofolate + NADPH + H+ (R00939, EC 1.5.1.3). Catalysed by dihydrofolate reductase: dfrA.
  5,10-Methylenetetrahydrofolate <=> Tetrahydrofolate. 5,10-Methylenetetrahydrofolate + dUMP + NADPH + H+ <=> Tetrahydrofolate + dTMP + NADP+ (R06613, EC 2.1.1.148). Catalysed by thymidylate synthase (FAD): thyX (I41_05000).
  5,10-Methylenetetrahydrofolate => 5-Methyltetrahydrofolate. 5-Methyltetrahydrofolate + NAD+ <=> 5,10-Methylenetetrahydrofolate + NADH + H+ (R07168, EC 1.5.1.54). Catalysed by methylenetetrahydrofolate reductase (NADH): metF (I41_46380).
  5,10-Methenyltetrahydrofolate => Folinic acid. Folinic acid <=> 5,10-Methenyltetrahydrofolate + H2O (R02300, EC 2.1.2.10). Catalysed by glycine cleavage system T protein (aminomethyltransferase): gcvT_2.
  5,10-Methenyltetrahydrofolate => Tetrahydrofolate. 5'-Phosphoribosylglycinamide + 5,10-Methenyltetrahydrofolate + H2O <=> 5'-Phosphoribosyl-N-formylglycinamide + Tetrahydrofolate (R04326, EC 2.1.2.2). Catalysed by phosphoribosylglycinamide formyltransferase 1: purN (I41_21850).
  10-Formyltetrahydrofolate => Tetrahydrofolate. 10-Formyltetrahydrofolate + H2O <=> Formate + Tetrahydrofolate (R00944, EC 3.5.1.10). Catalysed by formyltetrahydrofolate deformylase: purU (I41_20520).
  10-Formyltetrahydrofolate <=> Tetrahydrofolate. 10-Formyltetrahydrofolate + 5'-Phosphoribosylglycinamide <=> Tetrahydrofolate + 5'-Phosphoribosyl-N-formylglycinamide (R04325, EC 2.1.2.2). Catalysed by phosphoribosylglycinamide formyltransferase 1: purN.
  10-Formyltetrahydrofolate <=> Tetrahydrofolate. 10-Formyltetrahydrofolate + 1-(5'-Phosphoribosyl)-5-amino-4-imidazolecarboxamide <=> Tetrahydrofolate + 1-(5'-Phosphoribosyl)-5-formamido-4-imidazolecarboxamide (R04560, EC 2.1.2.3). Catalysed by phosphoribosylaminoimidazolecarboxamide formyltransferase / IMP cyclohydrolase: purH (I41_03390).
  Folate => Tetrahydrofolate. Tetrahydrofolate + 2 NAD+ <=> Folate + 2 NADH + 2 H+ (R00937, EC 1.5.1.3). Catalysed by dihydrofolate reductase: dfrA.
  Folate => Tetrahydrofolate. Tetrahydrofolate + 2 NADP+ <=> Folate + 2 NADPH + 2 H+ (R00940, EC 1.5.1.3). Catalysed by dihydrofolate reductase: dfrA.
  Folate <=> Dihydrofolate. Dihydrofolate + NAD+ <=> Folate + NADH + H+ (R02235, EC 1.5.1.3). Catalysed by dihydrofolate reductase: dfrA.
  Folate <=> Dihydrofolate. Dihydrofolate + NADP+ <=> Folate + NADPH + H+ (R02236, EC 1.5.1.3). Catalysed by dihydrofolate reductase: dfrA.

Other genes on the map
  gcvPA (I41_46160): putative glycine dehydrogenase (decarboxylating) subunit 1 [K00282; EC 1.4.4.2]
  gcvPB (I41_46170): putative glycine dehydrogenase (decarboxylating) subunit 2 [K00283; EC 1.4.4.2]
  lpdA (I41_53950): Dihydrolipoyl dehydrogenase [K00382; EC 1.8.1.4]
  gcvH (I41_46150): glycine cleavage system H protein [K02437]

The pathway described above: One carbon pool by folate - Lacipirellula limnantheis
KEGG pathway llh00670
Class: Metabolism > Metabolism of cofactors and vitamins

Modules complete in this genome
  Glycine cleavage system (M00621)
